fwgem Scytosiphon promiscuus MALE: sucrose degradation V (sucrose alpha-glucosidase)
Organism: Scytosiphon promiscuus
3 reactions and 14 genes.

1. D-Fructose 1-phosphate D-glyceraldehyde-3-phosphate-lyase (RXN-8631)
   β-D-fructofuranose 1-phosphate <=> glycerone phosphate + D-glyceraldehyde  (cytosol)
   Genes: (S_promiscuus_M_contig4_12542_1) or (S_promiscuus_M_contig16_3410_1) or (S_promiscuus_M_contig56_15638_1) or (S_promiscuus_M_contig9_18998_1) or (S_promiscuus_M_contig11_1594_1) or (S_promiscuus_M_contig7_17065_1) or (S_promiscuus_M_contig2_5274_1) or (S_promiscuus_M_contig48_14054_1) or (S_promiscuus_M_contig6_15980_1) or (S_promiscuus_M_contig56_15638_1 and S_promiscuus_M_contig56_15637_1)

2. D-Glyceraldehyde-3-phosphate ketol-isomerase (TRIOSEPISOMERIZATION-RXN)
   D-glyceraldehyde 3-phosphate <=> glycerone phosphate  (cytosol)
   Genes: (S_promiscuus_M_contig31_9842_1) or (S_promiscuus_M_contig65_16864_1) or (S_promiscuus_M_contig22_6542_1)

3. ATP:D-glyceraldehyde 3-phosphotransferase (TRIOKINASE-RXN)
   D-glyceraldehyde + ATP => H+ + D-glyceraldehyde 3-phosphate + ADP  (cytosol)
   Genes: S_promiscuus_M_contig30_9597_1